A KEGG organism pathway
Organism: Moraxella haemolytica (Prokaryotes > Bacteria > other Gammaproteobacteria > Moraxella)
The steps and any description are KEGG's general ones. This genome's genes are matched to them by orthology.

Reaction sequence 1
1) L-Aspartate => 4-Phospho-L-aspartate. ATP + L-Aspartate <=> ADP + 4-Phospho-L-aspartate (R00480, EC 2.7.2.4). Catalysed by aspartate kinase: LU276_03705.
2) 4-Phospho-L-aspartate => L-Aspartate 4-semialdehyde. L-Aspartate 4-semialdehyde + Orthophosphate + NADP+ <=> 4-Phospho-L-aspartate + NADPH + H+ (R02291, EC 1.2.1.11). Catalysed by aspartate-semialdehyde dehydrogenase: asd (LU276_05780).
3) L-Aspartate 4-semialdehyde => (2S,4S)-4-Hydroxy-2,3,4,5-tetrahydrodipicolinate. L-Aspartate 4-semialdehyde + Pyruvate <=> (2S,4S)-4-Hydroxy-2,3,4,5-tetrahydrodipicolinate + H2O (R10147, EC 4.3.3.7). Catalysed by 4-hydroxy-tetrahydrodipicolinate synthase: dapA (LU276_01975), dapA (LU276_09210).
4) (2S,4S)-4-Hydroxy-2,3,4,5-tetrahydrodipicolinate => 2,3,4,5-Tetrahydrodipicolinate. 2,3,4,5-Tetrahydrodipicolinate + NAD+ + H2O <=> (2S,4S)-4-Hydroxy-2,3,4,5-tetrahydrodipicolinate + NADH + H+ (R04198, EC 1.17.1.8). Catalysed by 4-hydroxy-tetrahydrodipicolinate reductase: dapB (LU276_00175). Alternatively: 2,3,4,5-Tetrahydrodipicolinate + NADP+ + H2O <=> (2S,4S)-4-Hydroxy-2,3,4,5-tetrahydrodipicolinate + NADPH + H+ (R04199, EC 1.17.1.8). Catalysed by 4-hydroxy-tetrahydrodipicolinate reductase: dapB.
5) 2,3,4,5-Tetrahydrodipicolinate => N-Succinyl-2-L-amino-6-oxoheptanedioate. Succinyl-CoA + 2,3,4,5-Tetrahydrodipicolinate + H2O <=> CoA + N-Succinyl-2-L-amino-6-oxoheptanedioate (R04365, EC 2.3.1.117). Catalysed by 2,3,4,5-tetrahydropyridine-2,6-dicarboxylate N-succinyltransferase: dapD (LU276_07445).
6) N-Succinyl-2-L-amino-6-oxoheptanedioate <=> N-Succinyl-LL-2,6-diaminoheptanedioate. N-Succinyl-LL-2,6-diaminoheptanedioate + 2-Oxoglutarate <=> N-Succinyl-2-L-amino-6-oxoheptanedioate + L-Glutamate (R04475, EC 2.6.1.17). Catalysed by acetylornithine/N-succinyldiaminopimelate aminotransferase: LU276_04990.
7) N-Succinyl-LL-2,6-diaminoheptanedioate => LL-2,6-Diaminoheptanedioate. N-Succinyl-LL-2,6-diaminoheptanedioate + H2O <=> Succinate + LL-2,6-Diaminoheptanedioate (R02734, EC 3.5.1.18). Catalysed by succinyl-diaminopimelate desuccinylase: dapE (LU276_07645).
8) LL-2,6-Diaminoheptanedioate <=> meso-2,6-Diaminoheptanedioate (R02735, EC 5.1.1.7). Catalysed by diaminopimelate epimerase: dapF (LU276_01825).
9) meso-2,6-Diaminoheptanedioate => L-Lysine. meso-2,6-Diaminoheptanedioate <=> L-Lysine + CO2 (R00451, EC 4.1.1.20). Catalysed by diaminopimelate decarboxylase: lysA (LU276_01830).

Further reactions
- meso-2,6-Diaminoheptanedioate => UDP-N-acetylmuramoyl-L-alanyl-gamma-D-glutamyl-meso-2,6-diaminopimelate. ATP + UDP-N-acetylmuramoyl-L-alanyl-D-glutamate + meso-2,6-Diaminoheptanedioate <=> ADP + Orthophosphate + UDP-N-acetylmuramoyl-L-alanyl-gamma-D-glutamyl-meso-2,6-diaminopimelate (R02788, EC 6.3.2.13). Catalysed by UDP-N-acetylmuramoyl-L-alanyl-D-glutamate--2,6-diaminopimelate ligase: LU276_08785.
- UDP-N-acetylmuramoyl-L-alanyl-gamma-D-glutamyl-meso-2,6-diaminopimelate => UDP-N-acetylmuramoyl-L-alanyl-D-glutamyl-6-carboxy-L-lysyl-D-alanyl-D-alanine. ATP + UDP-N-acetylmuramoyl-L-alanyl-gamma-D-glutamyl-meso-2,6-diaminopimelate + D-Alanyl-D-alanine <=> ADP + Orthophosphate + UDP-N-acetylmuramoyl-L-alanyl-D-glutamyl-6-carboxy-L-lysyl-D-alanyl-D-alanine (R04617, EC 6.3.2.10). Catalysed by UDP-N-acetylmuramoyl-tripeptide--D-alanyl-D-alanine ligase: LU276_08780.
- L-Homoserine <=> L-Aspartate 4-semialdehyde. L-Homoserine + NAD+ <=> L-Aspartate 4-semialdehyde + NADH + H+ (R01773, EC 1.1.1.3). Catalysed by homoserine dehydrogenase: LU276_02700.
- L-Homoserine <=> L-Aspartate 4-semialdehyde. L-Homoserine + NADP+ <=> L-Aspartate 4-semialdehyde + NADPH + H+ (R01775, EC 1.1.1.3). Catalysed by homoserine dehydrogenase: LU276_02700.

Name of this pathway: Lysine biosynthesis - Moraxella haemolytica
KEGG pathway mhac00300
Class: Metabolism > Amino acid metabolism

Modules complete in this genome
- Lysine biosynthesis, succinyl-DAP pathway, aspartate => lysine (M00016)
